Pathway: Benzoate degradation - Alistipes communis
KEGG pathway acou00362
Organism: Alistipes communis (Prokaryotes > Bacteria > Bacteroidota > Alistipes)
Projected from a reference pathway through KEGG orthologs, so not all of it need apply to this organism.
Class: Metabolism > Xenobiotics biodegradation and metabolism

## Reactions
  2-Carboxy-2,5-dihydro-5-oxofuran-2-acetate <=> 2-Oxo-2,3-dihydrofuran-5-acetate. 2-Carboxy-2,5-dihydro-5-oxofuran-2-acetate <=> 2-Oxo-2,3-dihydrofuran-5-acetate + CO2 (R03470, EC 4.1.1.44). Catalysed by 4-carboxymuconolactone decarboxylase: A5CBH24_22220.
  Glutaconyl-1-CoA => Crotonoyl-CoA. Glutaconyl-1-CoA <=> Crotonoyl-CoA + CO2 (R03028, EC 1.3.8.6, 7.2.4.5). Catalysed by carboxybiotin decarboxylase: A5CBH24_18300, A5CBH24_21360; glutaconyl-CoA/methylmalonyl-CoA decarboxylase subunit gamma: A5CBH24_21370; glutaconyl-CoA/methylmalonyl-CoA decarboxylase subunit delta: A5CBH24_21380.
